Organism: Brachypodium distachyon
Source: PlantRegMap
Method: promoter scan with the factor's binding motif, no further support

Genes with the motif in their promoter (278):
Bradi3g46450 Bradi5g07660 Bradi4g34590 Bradi3g10937 Bradi3g07307 Bradi3g28900 Bradi1g46255 Bradi1g17520 Bradi3g17305 Bradi2g02340 Bradi1g49780 Bradi4g25153 Bradi1g25270 Bradi1g72350 Bradi1g78220 Bradi1g50660 Bradi4g15740 Bradi1g42756 Bradi2g13690 Bradi2g38114 Bradi2g41580 Bradi1g12673 Bradi3g53970 Bradi5g01037 Bradi1g05070
Bradi2g60180 Bradi3g60018 Bradi3g27847 Bradi1g41326 Bradi4g37263 Bradi3g57567 Bradi3g40790 Bradi2g25710 Bradi4g27787 Bradi2g13535 Bradi1g10410 Bradi4g27148 Bradi3g00372 Bradi1g69500 Bradi1g64110 Bradi2g09095 Bradi1g47200 Bradi4g03520 Bradi2g39440 Bradi1g35751 Bradi5g01080 Bradi2g56422 Bradi1g32452 Bradi3g30230 Bradi5g00622
Bradi4g06280 Bradi1g35045 Bradi1g45580 Bradi1g02290 Bradi2g37800 Bradi4g09016 Bradi3g44891 Bradi2g11855 Bradi4g19140 Bradi2g28133 Bradi3g53980 Bradi1g26870 Bradi3g05050 Bradi2g22810 Bradi2g12263 Bradi2g49965 Bradi5g27650 Bradi2g12590 Bradi4g00880 Bradi1g30080 Bradi4g22240 Bradi3g28840 Bradi1g50380 Bradi4g04089 Bradi4g32556
Bradi3g44867 Bradi1g71040 Bradi4g02535 Bradi3g50750 Bradi3g25586 Bradi1g42315 Bradi2g56430 Bradi1g72731 Bradi4g40450 Bradi2g23882 Bradi4g00360 Bradi4g43490 Bradi2g62315 Bradi4g25447 Bradi3g18335 Bradi5g23027 Bradi4g01717 Bradi5g21410 Bradi2g56030 Bradi1g18450 Bradi4g09340 Bradi4g41270 Bradi1g57851 Bradi1g46530 Bradi5g08773
Bradi5g25403 Bradi1g15950 Bradi1g58820 Bradi4g34030 Bradi1g77865 Bradi1g25480 Bradi1g77040 Bradi3g53100 Bradi3g27246 Bradi1g19627 Bradi1g30222 Bradi3g13550 Bradi1g55030 Bradi1g02100 Bradi3g07690 Bradi3g43310 Bradi2g08310 Bradi1g45755 Bradi1g25847 Bradi3g08820 Bradi1g49782 Bradi3g34732 Bradi3g42891 Bradi5g00660 Bradi3g04620
Bradi1g77495 Bradi2g03930 Bradi5g18760 Bradi3g21077 Bradi3g06300 Bradi1g43860 Bradi4g19983 Bradi3g50355 Bradi3g50980 Bradi1g43423 Bradi2g38720 Bradi1g59410 Bradi5g16425 Bradi3g13930 Bradi1g35560 Bradi1g49290 Bradi5g26776 Bradi1g00350 Bradi1g44550 Bradi2g05500 Bradi4g02312 Bradi1g39040 Bradi4g20731 Bradi3g10390 Bradi3g36260
Bradi2g16150 Bradi4g16060 Bradi1g06320 Bradi3g46922 Bradi4g39300 Bradi5g09112 Bradi5g21488 Bradi1g07001 Bradi1g60970 Bradi2g24167 Bradi2g51190 Bradi4g43811 Bradi2g16410 Bradi4g29560 Bradi1g46658 Bradi3g41200 Bradi3g48230 Bradi3g33208 Bradi5g03350 Bradi4g43460 Bradi2g21040 Bradi1g22460 Bradi1g47860 Bradi1g35157 Bradi1g73003
Bradi3g59980 Bradi2g02150 Bradi1g27470 Bradi2g60300 Bradi1g59781 Bradi1g53380 Bradi1g59501 Bradi4g40182 Bradi1g64220 Bradi1g19165 Bradi1g01090 Bradi1g28366 Bradi4g06530 Bradi2g03740 Bradi1g70570 Bradi1g69490 Bradi3g46600 Bradi2g54812 Bradi3g21541 Bradi1g09877 Bradi2g25170 Bradi4g26007 Bradi1g55510 Bradi1g37629 Bradi1g47190
Bradi4g35557 Bradi4g39020 Bradi3g19044 Bradi5g18605 Bradi2g01120 Bradi2g26553 Bradi2g28137 Bradi4g15067 Bradi1g02000 Bradi1g49257 Bradi1g09600 Bradi3g39620 Bradi2g62094 Bradi4g08090 Bradi3g60900 Bradi1g68250 Bradi2g37020 Bradi3g04342 Bradi4g19730 Bradi2g42902 Bradi2g44040 Bradi5g27550 Bradi3g04387 Bradi3g54233 Bradi1g03490
Bradi1g55780 Bradi2g56703 Bradi3g02730 Bradi1g46690 Bradi1g04232 Bradi2g02440 Bradi5g03361 Bradi4g02317 Bradi1g38250 Bradi5g01173 Bradi3g58640 Bradi3g32560 Bradi1g51340 Bradi3g44865 Bradi2g02813 Bradi1g57990 Bradi2g26334 Bradi4g03777 Bradi4g07310 Bradi3g01290 Bradi3g42627 Bradi4g25946 Bradi3g52970 Bradi2g56850 Bradi4g23146
Bradi2g61910 Bradi2g27640 Bradi4g12895 Bradi4g24147 Bradi1g22280 Bradi3g55850 Bradi1g22210 Bradi3g34050 Bradi4g03420 Bradi1g13900 Bradi2g58736 Bradi2g11960 Bradi2g39517 Bradi1g47867 Bradi3g17750 Bradi2g52620 Bradi1g63060 Bradi1g24870 Bradi1g30220 Bradi1g52540 Bradi4g37203 Bradi3g19247 Bradi4g31440 Bradi2g22228 Bradi5g07350
Bradi2g27172 Bradi2g11807 Bradi1g53360

Regulon: Bradi2g08620 targets
